Pyridoxine 5'-phosphate biosynthesis in Phocaeicola plebeius

Class: Cofactor biosynthesis. Proteins placed by automatic annotation (unreviewed entries).

Sub-pathway: pyridoxine 5'-phosphate from D-erythrose 4-phosphate
Step 2 of 5: 4-phosphoerythronate dehydrogenase (EC 1.1.1.290). Genes: pdxB (DXD04_04015, A0A3E4N602)
  4-phospho-D-erythronate + NAD(+) = (R)-3-hydroxy-2-oxo-4-phosphooxybutanoate + NADH + H(+) [RHEA:18829]
Step 3 of 5: phosphoserine transaminase (EC 2.6.1.52). Genes: serC (DXD04_16155, A0A3E4W0W1)
  O-phospho-L-serine + 2-oxoglutarate = 3-phosphooxypyruvate + L-glutamate [RHEA:14329]
  4-(phosphooxy)-L-threonine + 2-oxoglutarate = (R)-3-hydroxy-2-oxo-4-phosphooxybutanoate + L-glutamate [RHEA:16573]
Step 5 of 5: pyridoxine 5'-phosphate synthase (EC 2.6.99.2). Genes: pdxJ (DXD04_01565, A0A3E4WJZ6)
  3-amino-2-oxopropyl phosphate + 1-deoxy-D-xylulose 5-phosphate = pyridoxine 5'-phosphate + phosphate + 2 H2O + H(+) [RHEA:15265]
